# Oocyte meiosis - Calonectris borealis (Cory's shearwater)
KEGG pathway cbor04114
Organism: Calonectris borealis (Cory's shearwater) (Eukaryotes > Animals > Birds > other Neoaves)
The steps and any description are KEGG's general ones. This genome's genes are matched to them by orthology.
Only part of this genome's gene assignments is listed here.
Class: Cellular Processes > Cell growth and death

During meiosis, a single round of DNA replication is followed by two rounds of chromosome segregation, called meiosis I and meiosis II. At meiosis I, homologous chromosomes recombine and then segregate to opposite poles, while the sister chromatids segregate from each other at meoisis II. In vertebrates, immature oocytes are arrested at the PI (prophase of meiosis I). The resumption of meiosis is stimulated by progesterone, which carries the oocyte through two consecutive M-phases (MI and MII) to a second arrest at MII. The key activity driving meiotic progression is the MPF (maturation-promoting factor), a heterodimer of CDC2 (cell division cycle 2 kinase) and cyclin B. In PI-arrested oocytes, MPF is initially inactive and is activated by the dual-specificity CDC25C phosphatase as the result of new synthesis of Mos induced by progesterone. MPF activation mediates the transition from the PI arrest to MI. The subsequent decrease in MPF levels, required to exit from MI into interkinesis, is induced by a negative feedback loop, where CDC2 brings about the activation of the APC (anaphase-promoting complex), which mediates destruction of cyclin B. Re-activation of MPF for MII requires re-accumulation of high levels of cyclin B as well as the inactivation of the APC by newly synthesized Emi2 and other components of the CSF (cytostatic factor), such as cyclin E or high levels of Mos. CSF antagonizes the ubiquitin ligase activity of the APC, preventing cyclin B destruction and meiotic exit until fertilization occurs. Fertilization triggers a transient increase in cytosolic free Ca2+, which leads to CSF inactivation and cyclin B destruction through the APC. Then eggs are released from MII into the first embryonic cell cycle.

Interactions and regulation (reference wiring, genes placed by orthology)
* Key: -> activation, -| inhibition, => induced expression, =| repressed expression, --- binding, -+- dissociation, ..> indirect effect, -/- lost interaction, ... state change.
* INS -> IGF1R
* IGF1 -> IGF1R
* Progesterone is linked to PGR, AR and AURKA (relation type not given)
* AURKA -> CPEB2 group (CPEB2, CPEB3, CPEB1, CPEB4) (phosphorylation)
* PLK1 -> CPEB2 group (phosphorylation)
* MOS -> MAP2K1 (phosphorylation)
* MAP2K1 -> MAPK1 (phosphorylation)
* MAPK1 -> RPS6KA2 group (RPS6KA2, RPS6KA6, RPS6KA1, RPS6KA3) (phosphorylation)
* RPS6KA2 group -> BUB1 (phosphorylation)
* BUB1 -> MAD2L1/MAD1L1/MAD2L2
* BUB1 ..> SGO1
* MAD2L1/MAD1L1/MAD2L2 -| ANAPC1 group (ANAPC1, ANAPC2, CDC27, ANAPC5, CDC16, ANAPC7, CDC23, ANAPC10, ANAPC11, CDC26, ANAPC13, ANAPC15, ANAPC16) (phosphorylation)
* SGO1 --- the complex of PPP2R5A group (PPP2R5A, PPP2R5D, PPP2R5E, PPP2R5C) + PPP2R1A/PPP2CB/142088820 [PPP2C]
* the complex of PPP2R5A group + PPP2R1A/PPP2CB/142088820 [PPP2C] -> REC8
* CALM3 group (CALM3, CALM2, CALM1, CALML4, 142081112 [CALM]) -> PPP3CA group (PPP3CA, PPP3CB, PPP3CC, PPP3R1); CAMK2D group (CAMK2D, CAMK2G, CAMK2A, CAMK2B)
* PPP3CA group -> the complex of ANAPC1 group + CDC20 (dephosphorylation)
* the complex of ANAPC1 group + CDC20 -| PTTG1; CCNB1 (ubiquitination)
* PTTG1 -| ESPL1
* ESPL1 -| REC8
* the complex of RBX1/CUL1 + BTRC/FBXW11 -| FBXO5
* FBXO5 -| CDC20
* the complex of CCNE2/CCNE1 + CDK2 -| ANAPC1 group (phosphorylation)
* the complex of ANAPC1 group + CDC20 -| CCNB2 (ubiquitination)
* the complex of CDK1 + CCNB2 -> SLK; CPEB2 group (phosphorylation)
* SLK -> PLK1 (phosphorylation)
* the complex of ANAPC1 group + CDC20 -| CCNB2; PTTG1 (ubiquitination)

Genes
* CDK1 (142084574): (RefSeq) cyclin-dependent kinase 1 [K02087; EC 2.7.11.22, 2.7.11.23]
* BUB1 (142081190): (RefSeq) mitotic checkpoint serine/threonine-protein kinase BUB1 [K02178; EC 2.7.11.1]
* CALM3 (142074006): calmodulin [K02183]
* CALM2 (142080817): calmodulin [K02183]
* 142081112: calmodulin [K02183]
* CALM1 (142082796): calmodulin [K02183]
* CALML4 (142086569): calmodulin [K02183]
* CDK2 (142073591): (RefSeq) cyclin-dependent kinase 2 isoform X1 [K02206; EC 2.7.11.22]
* ESPL1 (142073624): (RefSeq) LOW QUALITY PROTEIN: separin [K02365; EC 3.4.22.49]
* MAD2L1 (142082254): mitotic spindle assembly checkpoint protein MAD2 [K02537]
* CPEB2 (142081739): cytoplasmic polyadenylation element-binding protein [K02602]
* CPEB3 (142084279): cytoplasmic polyadenylation element-binding protein [K02602]
* CPEB1 (142086480): cytoplasmic polyadenylation element-binding protein [K02602]
* CPEB4 (142088738): cytoplasmic polyadenylation element-binding protein [K02602]
* CUL1 (142079177): cullin 1 [K03347]
* ANAPC1 (142081191): anaphase-promoting complex subunit 1 [K03348]
* ANAPC2 (142091359): anaphase-promoting complex subunit 2 [K03349]
* CDC27 (142091861): anaphase-promoting complex subunit 3 [K03350]
* ANAPC5 (142090204): anaphase-promoting complex subunit 5 [K03352]
* CDC16 (142075311): anaphase-promoting complex subunit 6 [K03353]
* ANAPC7 (142090210): anaphase-promoting complex subunit 7 [K03354]
* CDC23 (142088764): anaphase-promoting complex subunit 8 [K03355]
* ANAPC10 (142082174): anaphase-promoting complex subunit 10 [K03357]
* ANAPC11 (142090840): anaphase-promoting complex subunit 11 [K03358]
* CDC26 (142091375): anaphase-promoting complex subunit 12 [K03359]
* BTRC (142084336): F-box and WD-40 domain protein 1/11 [K03362]
* FBXW11 (142088604): F-box and WD-40 domain protein 1/11 [K03362]
* CDC20 (142084877): cell division cycle 20, cofactor of APC complex [K03363]
* PPP2R1A (142074407): serine/threonine-protein phosphatase 2A 65 kDa regulatory subunit A alpha isoform isoform X1 [K03456]
* RBX1 (142084123): (RefSeq) E3 ubiquitin-protein ligase RBX1 [K03868; EC 2.3.2.32]
* 142073842: cAMP-dependent protein kinase catalytic subunit alpha-like isoform X1 [K04345; EC 2.7.11.11]
* PRKACB (142084904): (RefSeq) cAMP-dependent protein kinase catalytic subunit beta isoform X1 [K04345; EC 2.7.11.11]
* PPP3CA (142082057): (RefSeq) protein phosphatase 3 catalytic subunit alpha isoform X1 [K04348; EC 3.1.3.16]
* PPP3CB (142084197): (RefSeq) serine/threonine-protein phosphatase 2B catalytic subunit beta isoform isoform X1 [K04348; EC 3.1.3.16]
* PPP3CC (142093535): (RefSeq) serine/threonine-protein phosphatase 2B catalytic subunit gamma isoform isoform X1 [K04348; EC 3.1.3.16]
* MOS (142078760): (RefSeq) proto-oncogene serine/threonine-protein kinase mos [K04367; EC 2.7.11.1]
* MAP2K1 (142086579): (RefSeq) dual specificity mitogen-activated protein kinase kinase 1 isoform X1 [K04368; EC 2.7.12.2]
* MAPK1 (142090310): mitogen-activated protein kinase 1 [K04371; EC 2.7.11.24]
* RPS6KA2 (142080597): (RefSeq) ribosomal protein S6 kinase alpha-2 [K04373; EC 2.7.11.1]
* RPS6KA6 (142087593): (RefSeq) ribosomal protein S6 kinase alpha-6 isoform X1 [K04373; EC 2.7.11.1]
* RPS6KA1 (142092883): (RefSeq) ribosomal protein S6 kinase alpha-1 isoform X1 [K04373; EC 2.7.11.1]
* RPS6KA3 (142093678): (RefSeq) ribosomal protein S6 kinase alpha-3 isoform X1 [K04373; EC 2.7.11.1]
* PPP2CB (142082289): serine/threonine-protein phosphatase 2A catalytic subunit beta isoform [K04382; EC 3.1.3.16]
* 142088820: serine/threonine-protein phosphatase 2A catalytic subunit alpha isoform isoform X1 [K04382; EC 3.1.3.16]
* MAPK12 (142080718): (RefSeq) mitogen-activated protein kinase 12 [K04441; EC 2.7.11.24]
* MAPK11 (142080720): (RefSeq) mitogen-activated protein kinase 11 [K04441; EC 2.7.11.24]
* MAPK13 (142093232): (RefSeq) mitogen-activated protein kinase 13 isoform X1 [K04441; EC 2.7.11.24]
* MAPK14 (142093233): (RefSeq) mitogen-activated protein kinase 14 isoform X1 [K04441; EC 2.7.11.24]
* CAMK2D (142082268): (RefSeq) calcium/calmodulin-dependent protein kinase type II subunit delta isoform X1 [K04515; EC 2.7.11.17]
* CAMK2G (142084523): (RefSeq) calcium/calmodulin-dependent protein kinase type II subunit gamma isoform X1 [K04515; EC 2.7.11.17]
* CAMK2A (142088897): (RefSeq) calcium/calmodulin-dependent protein kinase type II subunit alpha isoform X1 [K04515; EC 2.7.11.17]
* CAMK2B (142093617): (RefSeq) calcium/calmodulin-dependent protein kinase type II subunit beta isoform X1 [K04515; EC 2.7.11.17]
* INS (142087960): insulin [K04526]
* ITPR1 (142086076): inositol 1,4,5-triphosphate receptor type 1 [K04958]
* ITPR2 (142087191): inositol 1,4,5-triphosphate receptor type 2 [K04959]
* IGF1R (142086624): insulin-like growth factor 1 receptor isoform X1 [K05087; EC 2.7.10.1]
* IGF1 (142087541): insulin-like growth factor 1 [K05459]
* PLCZ1 (142088408): (RefSeq) 1-phosphatidylinositol 4,5-bisphosphate phosphodiesterase zeta-1 [K05861; EC 3.1.4.11]
* CCNB1 (142075740): G2/mitotic-specific cyclin-B1 [K05868]
* PPP3R1 (142081095): serine/threonine-protein phosphatase 2B regulatory subunit [K06268]
* PPP1CB (142080815): serine/threonine-protein phosphatase PP1-beta catalytic subunit isoform X1 [K06269; EC 3.1.3.16]
* PPP1CA (142088273): serine/threonine-protein phosphatase PP1-alpha catalytic subunit isoform X1 [K06269; EC 3.1.3.16]
* PPP1CC (142090169): serine/threonine-protein phosphatase PP1-gamma catalytic subunit [K06269; EC 3.1.3.16]
* CCNE2 (142078632): G1/S-specific cyclin-E1 [K06626]
* CCNE1 (142087252): G1/S-specific cyclin-E1 [K06626]
* YWHAE (142090612): (RefSeq) 14-3-3 protein epsilon isoform X1 [K06630]
* PLK1 (142089303): (RefSeq) serine/threonine-protein kinase PLK1 [K06631; EC 2.7.11.21]
* PTTG1 (142088638): securin [K06635]
* SMC1A (142077653): structural maintenance of chromosome 1 [K06636]
* SMC1B (142087626): structural maintenance of chromosome 1 [K06636]
* SMC3 (142084388): structural maintenance of chromosome 3 (chondroitin sulfate proteoglycan 6) [K06669]
* MAD1L1 (142089176): mitotic spindle assembly checkpoint protein MAD1 [K06679]
* ADCY1 (142079176): (RefSeq) adenylate cyclase type 1 [K08041; EC 4.6.1.1]
* ADCY2 (142078999): (RefSeq) adenylate cyclase type 2 [K08042; EC 4.6.1.1]
* ADCY3 (142080023): (RefSeq) adenylate cyclase type 3 [K08043; EC 4.6.1.1]
* ADCY5 (142083843): (RefSeq) adenylate cyclase type 5 [K08045; EC 4.6.1.1]
* ADCY6 (142073831): (RefSeq) adenylate cyclase type 6 isoform X1 [K08046; EC 4.6.1.1]
* ADCY7 (142087209): (RefSeq) adenylate cyclase type 7 [K08047; EC 4.6.1.1]
* ADCY8 (142078519): (RefSeq) LOW QUALITY PROTEIN: adenylate cyclase type 8 [K08048; EC 4.6.1.1]
* ADCY9 (142089411): (RefSeq) adenylate cyclase type 9 isoform X1 [K08049; EC 4.6.1.1]
* PGR (142077853): progesterone receptor [K08556]
* AR (142087488): androgen receptor [K08557]
* SPDYC (142074482): speedy [K08694]
* SPDYA (142080968): speedy [K08694]
* SLK (142084370): (RefSeq) STE20-like serine/threonine-protein kinase isoform X1 [K08836; EC 2.7.11.1]
* FBXO5 (142081217): F-box protein 5 [K10292]
* AURKA (142089729): (RefSeq) aurora kinase A isoform X1 [K11481; EC 2.7.11.1]
* SGO1 (142079361): shugoshin-like 1 [K11580]
* PPP2R5A (142080869): serine/threonine-protein phosphatase 2A 56 kDa regulatory subunit alpha isoform isoform X1 [K11584]
* PPP2R5D (142081019): serine/threonine-protein phosphatase 2A 56 kDa regulatory subunit delta isoform isoform X1 [K11584]
* PPP2R5E (142082656): serine/threonine-protein phosphatase 2A 56 kDa regulatory subunit epsilon isoform isoform X1 [K11584]
* PPP2R5C (142082720): serine/threonine-protein phosphatase 2A 56 kDa regulatory subunit gamma isoform isoform X1 [K11584]
* ANAPC13 (142085712): anaphase-promoting complex subunit 13 [K12456]
* REC8 (142074578): meiotic recombination protein REC8, animal type [K13054]
* STAG3 (142074433): cohesin complex subunit SA-3 [K13055]
* MAD2L2 (142092444): mitotic spindle assembly checkpoint protein MAD2B [K13728]
* YWHAZ (142078597): (RefSeq) 14-3-3 protein zeta/delta [K16197]
* YWHAQ (142080148): (RefSeq) 14-3-3 protein theta [K16197]
* YWHAB (142089684): (RefSeq) 14-3-3 protein beta/alpha isoform X1 [K16197]
* YWHAH (142090088): (RefSeq) 14-3-3 protein eta [K16198]
* YWHAG (142090655): (RefSeq) 14-3-3 protein gamma [K16198]
* CCNB2 (142086769): G2/mitotic-specific cyclin-B2 [K21770]
* ANAPC15 (142077996): anaphase-promoting complex subunit 15 [K25228]
* ANAPC16 (142084063): anaphase-promoting complex subunit 16 [K25229]
